Path2Models BMID000000140964: Geraniol degradation
Organism: Vitis vinifera
1 reaction and 1 gene.
The model assigns no subsystems; reactions are grouped by the KEGG pathway of their KEGG reaction, so a group may be only a fragment of its pathway. Arrows are two-way because the pipeline did not curate directions.

reaction | equation | compartment | EC | gene rule | PMID
3-hydroxy-3-(4-methylpent-3-en-1-yl)glutaryl-CoA acetate-lyase (7-methyl-3-oxooct-6-enoyl-CoA-forming) | 4 H(+) + acetate + 7-methyl-3-oxooct-6-enoyl-CoA OK ⇌ 4 H(+) + 3-hydroxy-3-(4-methylpent-3-en-1-yl)glutaryl-CoA(5-) | intracellular | 4.1.3.26, 4.1.3.4 | LOC100264975 | -